Bostr.30275s0374 targets
Boechera stricta, PlantRegMap

Method: promoter scan with the factor's binding motif, no further support

Genes with the motif in their promoter (836):
Bostr.0124s0029, Bostr.0124s0066, Bostr.0124s0116, Bostr.0124s0179, Bostr.0124s0189, Bostr.0124s0190, Bostr.0556s0016, Bostr.0556s0042, Bostr.0556s0048, Bostr.0556s0051, Bostr.0556s0135, Bostr.0556s0138, Bostr.0556s0210, Bostr.0556s0213, Bostr.0556s0270, Bostr.0556s0281, Bostr.0556s0304, Bostr.0556s0374, Bostr.0556s0414, Bostr.0556s0415, Bostr.0556s0473, Bostr.0556s0474, Bostr.0556s0478, Bostr.0556s0593, Bostr.0556s0657,
Bostr.0556s0713, Bostr.0556s0745, Bostr.0556s0747, Bostr.0568s0005, Bostr.0568s0034, Bostr.0568s0064, Bostr.0568s0065, Bostr.0568s0071, Bostr.0568s0159, Bostr.0568s0162, Bostr.0568s0195, Bostr.0568s0235, Bostr.0568s0285, Bostr.0568s0336, Bostr.0568s0341, Bostr.0568s0346, Bostr.0568s0365, Bostr.0568s0385, Bostr.0568s0489, Bostr.0568s0511, Bostr.0568s0535, Bostr.0568s0558, Bostr.0597s0026, Bostr.0597s0029, Bostr.0597s0050,
Bostr.0597s0059, Bostr.0597s0110, Bostr.0597s0169, Bostr.0597s0184, Bostr.0697s0022, Bostr.0697s0037, Bostr.0697s0045, Bostr.0697s0050, Bostr.0697s0062, Bostr.0697s0064, Bostr.0697s0096, Bostr.0697s0143, Bostr.0697s0144, Bostr.0899s0004, Bostr.10040s0063, Bostr.10040s0069, Bostr.10040s0079, Bostr.10040s0124, Bostr.10040s0134, Bostr.10040s0141, Bostr.10040s0147, Bostr.10040s0174, Bostr.10040s0290, Bostr.10058s0009, Bostr.10058s0024,
Bostr.10058s0039, Bostr.10064s0006, Bostr.10064s0011, Bostr.10064s0061, Bostr.10199s0051, Bostr.10199s0078, Bostr.10199s0091, Bostr.10199s0113, Bostr.10199s0127, Bostr.10199s0147, Bostr.10199s0159, Bostr.10273s0048, Bostr.10273s0112, Bostr.10273s0146, Bostr.10273s0153, Bostr.10273s0162, Bostr.10273s0187, Bostr.10273s0292, Bostr.10273s0305, Bostr.10273s0349, Bostr.10273s0390, Bostr.10273s0400, Bostr.10273s0477, Bostr.1040s0007, Bostr.1040s0025,
Bostr.1040s0038, Bostr.1040s0050, Bostr.1040s0055, Bostr.10689s0040, Bostr.10689s0125, Bostr.10689s0139, Bostr.1153s0001, Bostr.11568s0028, Bostr.11568s0042, Bostr.11774s0001, Bostr.11774s0006, Bostr.11793s0089, Bostr.12302s0017, Bostr.12302s0116, Bostr.12302s0134, Bostr.12302s0150, Bostr.12302s0158, Bostr.12645s0002, Bostr.12645s0027, Bostr.12659s0016, Bostr.12659s0033, Bostr.12659s0034, Bostr.12659s0069, Bostr.12659s0130, Bostr.12659s0152,
Bostr.12659s0178, Bostr.12659s0230, Bostr.12659s0231, Bostr.12659s0262, Bostr.12659s0264, Bostr.12659s0344, Bostr.12659s0345, Bostr.12659s0356, Bostr.12659s0378, Bostr.12722s0004, Bostr.12722s0008, Bostr.12722s0013, Bostr.13083s0027, Bostr.13083s0061, Bostr.13083s0068, Bostr.13129s0006, Bostr.13129s0054, Bostr.13129s0085, Bostr.13129s0178, Bostr.13129s0317, Bostr.13129s0355, Bostr.13129s0356, Bostr.13129s0380, Bostr.13129s0424, Bostr.13129s0444,
Bostr.13129s0487, Bostr.13129s0488, Bostr.13129s0506, Bostr.13129s0507, Bostr.13158s0008, Bostr.13158s0053, Bostr.13158s0107, Bostr.13158s0176, Bostr.13158s0243, Bostr.13158s0246, Bostr.13158s0319, Bostr.13158s0320, Bostr.13175s0002, Bostr.13175s0019, Bostr.13175s0050, Bostr.13175s0087, Bostr.13175s0088, Bostr.13208s0017, Bostr.13208s0044, Bostr.13208s0051, Bostr.13404s0026, Bostr.13404s0032, Bostr.13404s0043, Bostr.13404s0079, Bostr.13404s0080,
Bostr.13671s0004, Bostr.13671s0024, Bostr.13671s0025, Bostr.13671s0083, Bostr.13671s0137, Bostr.13671s0180, Bostr.13671s0190, Bostr.13671s0213, Bostr.13671s0221, Bostr.13671s0285, Bostr.13671s0291, Bostr.13671s0307, Bostr.13671s0391, Bostr.13671s0427, Bostr.13671s0467, Bostr.13944s0001, Bostr.13944s0002, Bostr.14216s0004, Bostr.14419s0018, Bostr.14419s0020, Bostr.14419s0026, Bostr.14547s0019, Bostr.14547s0031, Bostr.1460s0056, Bostr.1460s0112,
Bostr.1460s0122, Bostr.1460s0123, Bostr.1460s0159, Bostr.1460s0199, Bostr.15374s0004, Bostr.15654s0040, Bostr.15654s0089, Bostr.15654s0098, Bostr.15697s0042, Bostr.15697s0148, Bostr.15697s0178, Bostr.15697s0301, Bostr.15697s0306, Bostr.15697s0334, Bostr.15697s0337, Bostr.15774s0025, Bostr.15774s0032, Bostr.15774s0100, Bostr.15774s0128, Bostr.15774s0143, Bostr.15774s0153, Bostr.15774s0162, Bostr.15774s0169, Bostr.15774s0203, Bostr.15774s0290,
Bostr.15774s0352, Bostr.15860s0004, Bostr.16335s0007, Bostr.16335s0055, Bostr.1774s0020, Bostr.1774s0030, Bostr.17775s0014, Bostr.18351s0024, Bostr.18351s0041, Bostr.18351s0049, Bostr.18351s0129, Bostr.18351s0170, Bostr.18351s0179, Bostr.18351s0188, Bostr.18351s0202, Bostr.18351s0216, Bostr.18351s0255, Bostr.18351s0275, Bostr.18351s0284, Bostr.18351s0403, Bostr.18473s0002, Bostr.18473s0033, Bostr.18473s0067, Bostr.18473s0073, Bostr.18473s0097,
Bostr.18473s0122, Bostr.18473s0126, Bostr.18473s0136, Bostr.18473s0160, Bostr.18473s0170, Bostr.18473s0212, Bostr.18473s0240, Bostr.18473s0308, Bostr.18473s0312, Bostr.18473s0315, Bostr.18473s0377, Bostr.19424s0028, Bostr.19424s0086, Bostr.19424s0108, Bostr.19424s0116, Bostr.19424s0173, Bostr.19424s0180, Bostr.19424s0190, Bostr.19424s0221, Bostr.19424s0237, Bostr.19424s0277, Bostr.19424s0323, Bostr.19424s0339, Bostr.19424s0375, Bostr.19424s0391,
Bostr.19424s0392, Bostr.19424s0398, Bostr.19424s0426, Bostr.19424s0477, Bostr.19424s0514, Bostr.19424s0546, Bostr.19424s0591, Bostr.19424s0604, Bostr.19424s0666, Bostr.19424s0691, Bostr.19424s0750, Bostr.19424s0779, Bostr.19424s0871, Bostr.19424s0872, Bostr.19424s0879, Bostr.19424s0885, Bostr.19424s0920, Bostr.19424s0933, Bostr.19424s1025, Bostr.19424s1034, Bostr.19424s1124, Bostr.19424s1132, Bostr.19424s1133, Bostr.19424s1150, Bostr.19424s1161,
Bostr.19427s0044, Bostr.19427s0047, Bostr.20055s0064, Bostr.20055s0065, Bostr.20129s0023, Bostr.20129s0024, Bostr.20129s0054, Bostr.20129s0089, Bostr.20129s0100, Bostr.20129s0151, Bostr.20129s0160, Bostr.20129s0165, Bostr.20129s0166, Bostr.20129s0180, Bostr.20129s0267, Bostr.20129s0279, Bostr.20129s0289, Bostr.20129s0294, Bostr.20129s0384, Bostr.20129s0395, Bostr.20129s0448, Bostr.20129s0471, Bostr.20129s0479, Bostr.20129s0514, Bostr.20129s0517,
Bostr.20129s0518, Bostr.2021s0022, Bostr.2021s0059, Bostr.2021s0112, Bostr.2021s0115, Bostr.2021s0117, Bostr.20505s0004, Bostr.20505s0024, Bostr.20505s0036, Bostr.20505s0127, Bostr.20505s0133, Bostr.20505s0186, Bostr.20505s0189, Bostr.20903s0011, Bostr.20903s0032, Bostr.20903s0057, Bostr.20903s0090, Bostr.20903s0153, Bostr.20903s0166, Bostr.20903s0167, Bostr.20903s0169, Bostr.2128s0020, Bostr.2128s0056, Bostr.2128s0084, Bostr.2128s0089,
Bostr.2128s0091, Bostr.21424s0001, Bostr.21942s0008, Bostr.2199s0014, Bostr.2199s0034, Bostr.2199s0051, Bostr.22157s0002, Bostr.22157s0038, Bostr.22157s0132, Bostr.22157s0158, Bostr.22252s0022, Bostr.22252s0038, Bostr.22252s0189, Bostr.22252s0282, Bostr.22252s0291, Bostr.22252s0334, Bostr.22252s0355, Bostr.22252s0356, Bostr.22252s0369, Bostr.22495s0007, Bostr.23794s0042, Bostr.23794s0067, Bostr.23794s0111, Bostr.23794s0130, Bostr.23794s0135,
Bostr.23794s0149, Bostr.23794s0218, Bostr.23794s0223, Bostr.23794s0252, Bostr.23794s0256, Bostr.23794s0275, Bostr.23794s0294, Bostr.23794s0310, Bostr.23794s0312, Bostr.23794s0321, Bostr.23794s0387, Bostr.23794s0395, Bostr.23794s0418, Bostr.23794s0496, Bostr.23794s0523, Bostr.23794s0527, Bostr.23794s0569, Bostr.23794s0651, Bostr.23794s0686, Bostr.23794s0692, Bostr.23794s0705, Bostr.23794s0848, Bostr.23794s0850, Bostr.23794s0859, Bostr.23794s0872,
Bostr.23794s0873, Bostr.2392s0013, Bostr.2392s0058, Bostr.24162s0001, Bostr.24340s0003, Bostr.24399s0005, Bostr.24399s0045, Bostr.24513s0011, Bostr.24513s0080, Bostr.24513s0082, Bostr.24513s0112, Bostr.24513s0176, Bostr.24513s0184, Bostr.25219s0041, Bostr.25219s0072, Bostr.25219s0077, Bostr.25219s0086, Bostr.25219s0135, Bostr.25219s0241, Bostr.25219s0258, Bostr.25219s0335, Bostr.25219s0368, Bostr.25219s0385, Bostr.25219s0411, Bostr.25219s0412,
Bostr.25219s0438, Bostr.25219s0442, Bostr.25219s0471, Bostr.25219s0501, Bostr.25219s0529, Bostr.25219s0551, Bostr.25272s0001, Bostr.25375s0005, Bostr.25375s0031, Bostr.25453s0002, Bostr.25463s0007, Bostr.25463s0052, Bostr.25463s0068, Bostr.25463s0082, Bostr.25463s0142, Bostr.25463s0180, Bostr.25463s0231, Bostr.25463s0233, Bostr.25463s0259, Bostr.25463s0401, Bostr.25494s0037, Bostr.25494s0044, Bostr.25494s0052, Bostr.25542s0088, Bostr.25542s0146,
Bostr.25542s0162, Bostr.25542s0200, Bostr.25542s0234, Bostr.25570s0019, Bostr.2570s0051, Bostr.2570s0073, Bostr.2570s0106, Bostr.2570s0124, Bostr.2570s0127, Bostr.2570s0130, Bostr.2570s0182, Bostr.2570s0194, Bostr.2570s0203, Bostr.2570s0252, Bostr.2570s0257, Bostr.2570s0275, Bostr.2570s0304, Bostr.2570s0333, Bostr.25849s0019, Bostr.25993s0036, Bostr.25993s0061, Bostr.25993s0086, Bostr.25993s0148, Bostr.25993s0171, Bostr.25993s0218,
Bostr.25993s0279, Bostr.25993s0326, Bostr.25993s0335, Bostr.25993s0338, Bostr.25993s0373, Bostr.25993s0389, Bostr.25993s0399, Bostr.25993s0424, Bostr.25993s0497, Bostr.25993s0596, Bostr.2618s0036, Bostr.2618s0056, Bostr.26326s0032, Bostr.26326s0050, Bostr.26326s0118, Bostr.26326s0126, Bostr.26326s0165, Bostr.26326s0173, Bostr.26527s0008, Bostr.26527s0080, Bostr.26527s0092, Bostr.26527s0098, Bostr.26527s0100, Bostr.26527s0105, Bostr.26527s0108,
Bostr.26527s0109, Bostr.26527s0117, Bostr.26527s0142, Bostr.26527s0156, Bostr.26527s0200, Bostr.26527s0276, Bostr.26527s0291, Bostr.26527s0293, Bostr.26527s0325, Bostr.26527s0338, Bostr.26527s0401, Bostr.26527s0461, Bostr.26675s0006, Bostr.26675s0021, Bostr.26675s0054, Bostr.26675s0073, Bostr.26675s0127, Bostr.26675s0136, Bostr.26675s0151, Bostr.26675s0156, Bostr.26675s0176, Bostr.26675s0219, Bostr.26675s0238, Bostr.26675s0246, Bostr.26675s0249,
Bostr.26675s0297, Bostr.26675s0298, Bostr.26675s0322, Bostr.26675s0430, Bostr.26675s0441, Bostr.26833s0013, Bostr.26833s0019, Bostr.26833s0020, Bostr.26833s0038, Bostr.26833s0234, Bostr.26833s0280, Bostr.26833s0348, Bostr.26833s0355, Bostr.26833s0486, Bostr.26833s0505, Bostr.26833s0509, Bostr.26833s0535, Bostr.26833s0536, Bostr.26833s0555, Bostr.26833s0577, Bostr.26833s0596, Bostr.26833s0638, Bostr.26833s0761, Bostr.26833s0825, Bostr.26833s0827,
Bostr.26833s0899, Bostr.26833s0960, Bostr.26959s0025, Bostr.26959s0072, Bostr.26959s0113, Bostr.26959s0119, Bostr.26959s0131, Bostr.26959s0137, Bostr.26959s0139, Bostr.26959s0158, Bostr.26959s0180, Bostr.26959s0233, Bostr.26959s0254, Bostr.26959s0260, Bostr.26959s0313, Bostr.26959s0338, Bostr.26959s0424, Bostr.26959s0432, Bostr.27895s0047, Bostr.27895s0049, Bostr.27895s0110, Bostr.27991s0034, Bostr.27991s0108, Bostr.27991s0172, Bostr.27991s0184,
Bostr.28243s0001, Bostr.28243s0064, Bostr.28243s0070, Bostr.2837s0001, Bostr.28574s0001, Bostr.28625s0078, Bostr.28625s0095, Bostr.28625s0112, Bostr.28625s0113, Bostr.28625s0177, Bostr.28625s0187, Bostr.28625s0188, Bostr.28625s0205, Bostr.28625s0226, Bostr.28625s0236, Bostr.28625s0250, Bostr.28625s0262, Bostr.2902s0001, Bostr.2902s0025, Bostr.2902s0037, Bostr.2902s0038, Bostr.2902s0041, Bostr.2902s0074, Bostr.2902s0094, Bostr.2902s0103,
Bostr.2902s0196, Bostr.2902s0299, Bostr.2902s0330, Bostr.2902s0377, Bostr.29044s0023, Bostr.29044s0027, Bostr.29223s0077, Bostr.29223s0186, Bostr.29223s0187, Bostr.29246s0004, Bostr.29246s0009, Bostr.29246s0025, Bostr.29344s0015, Bostr.29505s0004, Bostr.29505s0019, Bostr.29505s0022, Bostr.29505s0038, Bostr.29505s0042, Bostr.29827s0026, Bostr.29827s0065, Bostr.29827s0069, Bostr.29827s0089, Bostr.29827s0138, Bostr.29827s0288, Bostr.2983s0103,
Bostr.2983s0110, Bostr.2983s0124, Bostr.2983s0137, Bostr.2983s0168, Bostr.2983s0184, Bostr.2983s0185, Bostr.2983s0221, Bostr.2983s0222, Bostr.30057s0010, Bostr.30057s0103, Bostr.30275s0084, Bostr.30275s0254, Bostr.30275s0257, Bostr.30275s0268, Bostr.30275s0296, Bostr.30275s0341, Bostr.30275s0360, Bostr.30275s0382, Bostr.30275s0391, Bostr.30275s0392, Bostr.30275s0395, Bostr.30275s0400, Bostr.30275s0466, Bostr.30275s0489, Bostr.3053s0011,
Bostr.3148s0047, Bostr.3148s0061, Bostr.3148s0065, Bostr.3148s0085, Bostr.3148s0102, Bostr.3148s0103, Bostr.3148s0113, Bostr.3148s0129, Bostr.3148s0156, Bostr.3148s0183, Bostr.3148s0199, Bostr.3148s0220, Bostr.3148s0249, Bostr.3288s0018, Bostr.3288s0088, Bostr.3288s0109, Bostr.3359s0026, Bostr.3359s0081, Bostr.3359s0088, Bostr.3359s0116, Bostr.3359s0136, Bostr.3359s0147, Bostr.3359s0170, Bostr.3359s0187, Bostr.3640s0027,
Bostr.3640s0045, Bostr.3640s0074, Bostr.3877s0014, Bostr.3877s0028, Bostr.4575s0001, Bostr.4824s0015, Bostr.4824s0054, Bostr.4824s0055, Bostr.4825s0004, Bostr.5022s0017, Bostr.5022s0032, Bostr.5022s0033, Bostr.5022s0036, Bostr.5022s0047, Bostr.5022s0119, Bostr.5022s0147, Bostr.5022s0164, Bostr.5224s0025, Bostr.5325s0010, Bostr.5325s0020, Bostr.5325s0024, Bostr.5325s0058, Bostr.5325s0061, Bostr.5325s0062, Bostr.5325s0112,
Bostr.5325s0123, Bostr.5342s0007, Bostr.5763s0031, Bostr.6192s0008, Bostr.6251s0040, Bostr.6251s0042, Bostr.6251s0074, Bostr.6251s0121, Bostr.6251s0141, Bostr.6251s0145, Bostr.6758s0017, Bostr.6758s0033, Bostr.6758s0061, Bostr.6864s0003, Bostr.6864s0025, Bostr.6864s0059, Bostr.6864s0062, Bostr.6864s0089, Bostr.6864s0099, Bostr.6864s0113, Bostr.6864s0235, Bostr.6864s0238, Bostr.6864s0263, Bostr.7128s0065, Bostr.7128s0086,
Bostr.7128s0180, Bostr.7128s0273, Bostr.7128s0294, Bostr.7128s0342, Bostr.7128s0393, Bostr.7128s0395, Bostr.7128s0401, Bostr.7128s0407, Bostr.7128s0418, Bostr.7128s0447, Bostr.7128s0522, Bostr.7128s0539, Bostr.7128s0545, Bostr.7128s0546, Bostr.7128s0653, Bostr.7128s0655, Bostr.7128s0697, Bostr.7200s0003, Bostr.7200s0009, Bostr.7200s0034, Bostr.7200s0108, Bostr.7200s0110, Bostr.7200s0130, Bostr.7200s0172, Bostr.7305s0034,
Bostr.7305s0038, Bostr.7305s0043, Bostr.7305s0075, Bostr.7365s0054, Bostr.7603s0001, Bostr.7603s0002, Bostr.7867s0046, Bostr.7867s0055, Bostr.7867s0067, Bostr.7867s0069, Bostr.7867s0154, Bostr.7867s0171, Bostr.7867s0216, Bostr.7867s0222, Bostr.7867s0230, Bostr.7867s0262, Bostr.7867s0279, Bostr.7867s0296, Bostr.7867s0368, Bostr.7867s0369, Bostr.7867s0378, Bostr.7867s0382, Bostr.7867s0476, Bostr.7867s0619, Bostr.7867s0716,
Bostr.7867s0721, Bostr.7867s0754, Bostr.7867s0765, Bostr.7867s0771, Bostr.7867s0870, Bostr.7867s0927, Bostr.7867s0935, Bostr.7867s0939, Bostr.7867s0951, Bostr.7867s0963, Bostr.7867s0964, Bostr.7867s0987, Bostr.7867s1017, Bostr.7867s1041, Bostr.7867s1057, Bostr.7867s1062, Bostr.7867s1117, Bostr.7867s1118, Bostr.7867s1157, Bostr.7867s1166, Bostr.7867s1234, Bostr.7867s1277, Bostr.7867s1283, Bostr.7867s1379, Bostr.7867s1472,
Bostr.7867s1474, Bostr.7867s1516, Bostr.7867s1563, Bostr.7867s1564, Bostr.7867s1571, Bostr.7867s1594, Bostr.7886s0001, Bostr.7902s0001, Bostr.7903s0066, Bostr.7903s0091, Bostr.7903s0112, Bostr.7903s0141, Bostr.8111s0007, Bostr.8169s0037, Bostr.8705s0013, Bostr.8819s0047, Bostr.8819s0056, Bostr.8819s0061, Bostr.8819s0074, Bostr.8819s0079, Bostr.8819s0082, Bostr.9345s0048, Bostr.9544s0001, Bostr.9544s0002, Bostr.9586s0002,
Bostr.9600s0010, Bostr.9600s0025, Bostr.9600s0046, Bostr.9638s0007, Bostr.9638s0010, Bostr.9638s0050, Bostr.9638s0058, Bostr.9638s0068, Bostr.9638s0072, Bostr.9638s0102, Bostr.9741s0010
